Clusters of the STRING functional association network
Organism: Blautia producta ATCC 27340 = DSM 2950
Each line gives the genes, then the name.

rpiA, YdjH_2, deoB, Prs_1, rbsK, RbsK -> Phosphomethylpyrimidine kinase, and 5-phosphoribose 1-diphosphate metabolic process
GlcK_1, LicH_2, PgcA, GlcK_4, ChbF, GlcK_3 -> Streptomycin biosynthesis, and Galacturan 1,4-alpha-galacturonidase activity
C3R19_00880, C3R19_10010, GCA_000373885_01777, pfkB, FruA, PtsH_1, ptsP, LacR_4, C3R19_06550, hprK, C3R19_02775, TcdA_2, YvcJ, whiA, Crh, PtsH_2 -> Phosphotransferase system (PTS), and Helix_turn_helix, Deoxyribose operon repressor
C3R19_00880, C3R19_10010, GCA_000373885_01777, pfkB, FruA, PtsH_1, ptsP, C3R19_06550, C3R19_02775, PtsH_2 -> Phosphotransferase system (PTS)
C3R19_00880, C3R19_10010, PtsH_1, ptsP, PtsH_2 -> PTS HPr component phosphorylation site
hprK, TcdA_2, YvcJ, whiA, Crh -> Mixed, incl. ThiF family, and Regulation of RNA stability
AspC, C3R19_05210, argH, argD, argB, argJ, argC, argG, aroK, aroB, TyrA_2, aroA, aroC, aroK-2, hisD, hisZ, hisG, hisC, hisB, hisH, hisA, hisF, hisI, hisE, GCA_000373885_03250, GCA_000373885_03380, argH-2, trpB, glnQ, ArtQ, ArtP, HisK, AroF_1, C3R19_26985, pabB, C3R19_26940, PheA, hisD-2, trpE, trpD, trpC, trpF, trpB-2, trpA, aroF, aroD, aroE -> Phenylalanine, tyrosine and tryptophan biosynthesis, and Histidine biosynthesis
argH, argD, argB, argJ, argC, argG, hisD, hisZ, hisG, hisC, hisB, hisH, hisA, hisF, hisI, hisE, GCA_000373885_03250, GCA_000373885_03380, argH-2, glnQ, ArtQ, ArtP, HisK, hisD-2 -> Histidine biosynthesis, and Arginine biosynthetic process
hisZ, hisG, hisC, hisB, hisH, hisA, hisF, hisI, hisE, hisD-2 -> Histidine biosynthesis
hisB, hisH, hisA, hisF, hisI -> Imidazoleglycerol-phosphate synthase activity, and Histidine biosynthesis
argH, argD, argB, argJ, argC, argG, argH-2 -> Arginine biosynthesis
AspC, C3R19_05210, aroK, aroB, TyrA_2, aroA, aroC, aroK-2, trpB, AroF_1, C3R19_26985, pabB, C3R19_26940, PheA, trpE, trpD, trpC, trpF, trpB-2, trpA, aroF, aroD, aroE -> Phenylalanine, tyrosine and tryptophan biosynthesis
AspC, C3R19_05210, aroK, aroB, TyrA_2, aroA, aroC, aroK-2, AroF_1, PheA, aroF, aroD, aroE -> Chorismate metabolic process, and Novobiocin biosynthesis
aroK, aroB, aroA, aroK-2, aroE -> Chorismate metabolic process
AspC, C3R19_05210, TyrA_2, aroC, PheA -> Novobiocin biosynthesis, and Chorismate mutase activity
rpmI, rpsB, rpsL, rplL, rplR, rpmD, rplU, rplI, rpsR -> Ribosome
trpB, trpD, trpC, trpF, trpB-2, trpA -> Tryptophan biosynthetic process
dapF, Hom_1, dapB, dapA, MtnN_1, YagE, luxS, MtnN_2, Ddh, GCA_000373885_00963, dapA-2, dapF-2, Tdh_3, Hom_2, Mgl_2, dapL, LtaE, Mgl_1, LysC, LysA_1, asd, ThrC, YitJ, YlmB, C3R19_15730, YclM, TdcB, MetF, C3R19_19875, lysA, metAA -> Lysine biosynthesis, and Sulfur amino acid metabolic process
Hom_1, MtnN_1, luxS, MtnN_2, GCA_000373885_00963, Hom_2, Mgl_2, Mgl_1, YitJ, C3R19_15730, MetF, metAA -> Methionine metabolic process, and Transsulfuration
Hom_1, Hom_2, Mgl_2, Mgl_1, metAA -> Homoserine metabolic process, and Threonine biosynthesis
dapB, dapA, YagE, Ddh, dapA-2, dapF-2, LysC, LysA_1, asd, YclM, lysA -> Monobactam biosynthesis, and Diaminopimelate decarboxylase activity
dapB, dapA, dapA-2, LysC, asd, YclM -> Monobactam biosynthesis
fhs, guaA, AmiF, glnA, hydA, arcC, Gdh, RocG, PurL, xpt, PurF_2, PurH, proB, purA, PurB, purC, hcp, GltB_1, GltB_2, GlnA_2, purF, ftcD, FchA_1, GltD_1, UraA, GlnA_3, glnA-2, PucK, GltA_1, proA, PurM_2, murI, guaB, CarB_1, GuaB_2, proC, pyrC, pyrF, pyrK, pyrD, pyrE, purE, purM, purN, purD, glsA, argF, PbuO, pyrB, PyrI, Prs_2, FchA_2, folD, glyA, C3R19_24665, ArcC1_2, carB, carA, GCA_000373885_05555 -> Ribonucleoside monophosphate biosynthetic process, and Nitrogen metabolism
fhs, guaA, hydA, arcC, PurL, xpt, PurF_2, PurH, purA, PurB, purC, ftcD, FchA_1, UraA, PucK, PurM_2, guaB, CarB_1, GuaB_2, pyrC, pyrF, pyrK, pyrD, pyrE, purE, purM, purN, purD, argF, PbuO, pyrB, PyrI, Prs_2, FchA_2, folD, glyA, C3R19_24665, ArcC1_2, carB, carA, GCA_000373885_05555 -> Ribonucleoside monophosphate biosynthetic process, and One carbon pool by folate
fhs, guaA, PurL, xpt, PurF_2, PurH, purA, PurB, purC, ftcD, FchA_1, PucK, PurM_2, guaB, GuaB_2, purE, purM, purN, purD, PbuO, Prs_2, FchA_2, folD, glyA -> Purine biosynthesis, and One carbon pool by folate
guaA, PurL, xpt, PurF_2, PurH, purA, PurB, purC, PucK, PurM_2, guaB, GuaB_2, purE, purM, purN, purD, PbuO, Prs_2 -> Purine biosynthesis, and Permease family
guaA, PurL, PurH, purA, PurB, purC, PurM_2, guaB, GuaB_2, purE, purM, purN, purD -> Purine biosynthesis
guaA, PurL, PurH, purA, PurB, guaB -> De novo AMP biosynthetic process, and GMP biosynthesis
purC, purE, purM, purN, purD -> De novo IMP biosynthetic process
fhs, ftcD, FchA_1, FchA_2, folD, glyA -> Tetrahydrofolate interconversion, and Formiminotransferase-cyclodeaminase
hydA, arcC, UraA, CarB_1, pyrC, pyrF, pyrK, pyrD, pyrE, argF, pyrB, PyrI, C3R19_24665, ArcC1_2, carB, carA, GCA_000373885_05555 -> De novo UMP biosynthetic process, and Carbamate kinase activity
pyrC, pyrF, pyrK, pyrD, pyrE -> Pyrimidine biosynthesis
CarB_1, pyrB, PyrI, carB, carA -> Carbamoyl-phosphate synthase (glutamine-hydrolyzing) activity, and De novo pyrimidine nucleobase biosynthetic process
AmiF, glnA, Gdh, RocG, proB, hcp, GltB_1, GltB_2, GlnA_2, purF, GltD_1, GlnA_3, glnA-2, GltA_1, proA, murI, proC, glsA -> Nitrogen metabolism, and Proline biosynthesis
glnA, Gdh, RocG, GltB_1, GltB_2, GlnA_2, purF, GltD_1, GlnA_3, glnA-2, GltA_1 -> Nitrogen metabolism
glnA, Gdh, RocG, GltB_2, GltD_1 -> Glutamate dehydrogenase (NAD+) activity, and Glutamate biosynthetic process
aspA, asnB, AnsA, NiaR, nadC, NadB, NadA, FabR, GalE_2, asnA, RacX -> Mixed, incl. Asparagine metabolic process, and Quinolinate metabolic process
NiaR, nadC, NadB, NadA, FabR, GalE_2 -> Mixed, incl. Quinolinate metabolic process, and Nickel
aspA, asnB, AnsA, asnA, RacX -> Asparagine metabolic process, and Asp/Glu/Hydantoin racemase
YfnB, GCA_000373885_01063, rlmH, C3R19_21185, gltA, C3R19_21175, uppP, GCA_000373885_01072, C3R19_28690, CorC_3, GCA_000373885_02343, GCA_000373885_02345, rsmA, queA, queH, tgt, C3R19_17855, uppP-2, uppP-3 -> Mixed, incl. Queuosine biosynthesis, and Bacitracin resistance protein BacA
